MapMan bin: Protein biosynthesis > aminoacyl-tRNA synthetase activities > proline-tRNA ligase
Species: Schrenkiella parvula
Database: MapMan bin assignment (PLAZA 5.0)
Identifier: 17.2.17
Parent bin: Protein biosynthesis > aminoacyl-tRNA synthetase activities

Genes assigned to this bin (2):
- Sp6g14710
- Sp5g01250
